Adenosylcobalamin biosynthesis in Flavobacterium cyanobacteriorum

Class: Cofactor biosynthesis. Proteins placed by automatic annotation (unreviewed entries).

Sub-pathway: adenosylcobalamin from cob(II)yrinate a,c-diamide
Step 2 of 7: corrinoid adenosyltransferase (EC 2.5.1.17). Genes: CHU92_04835 (A0A255ZAV4)
  2 cob(II)yrinate a,c diamide + reduced [electron-transfer flavoprotein] + 2 ATP = 2 adenosylcob(III)yrinate a,c-diamide + 2 triphosphate + oxidized [electron-transfer flavoprotein] + 3 H(+) [RHEA:11528]
  2 cob(II)alamin + reduced [electron-transfer flavoprotein] + 2 ATP = 2 adenosylcob(III)alamin + 2 triphosphate + oxidized [electron-transfer flavoprotein] + 3 H(+) [RHEA:28671]
